Phosphatidylglycerol biosynthesis in Arenimonas terrae

Class: Phospholipid metabolism. Proteins placed by automatic annotation (unreviewed entries).

Sub-pathway: phosphatidylglycerol from CDP-diacylglycerol
Step 2 of 2: phosphatidylglycerophosphatase (EC 3.1.3.27). Genes: E1B00_07235 (A0A5C4RW70)
  a 1,2-diacyl-sn-glycero-3-phospho-(1'-sn-glycero-3'-phosphate) + H2O = a 1,2-diacyl-sn-glycero-3-phospho-(1'-sn-glycerol) + phosphate [RHEA:33751]
